Organism: Roseitalea porphyridii MA7-20, genome GCF_004331955.1 (Alphaproteobacteria); 7 of 16 orthologous groups of one pathway present.

- RpoA, DNA-directed RNA polymerase, alpha subunit/40 kD subunit (COG0202): E0E05_RS08425 (WP_131616305.1, 335 aa)
- RpoB, DNA-directed RNA polymerase, beta subunit/140 kD subunit (COG0085): E0E05_RS08230 (WP_131616270.1, 1380 aa)
- RpoC, DNA-directed RNA polymerase, beta' subunit/160 kD subunit (COG0086): E0E05_RS08235 (WP_131616271.1, 1402 aa)
- RpoD, DNA-directed RNA polymerase, sigma subunit (sigma70/sigma32) (COG0568): E0E05_RS00355 (WP_131614881.1, 288 aa), E0E05_RS05100 (WP_131615735.1, 673 aa), E0E05_RS14260 (WP_131618054.1, 302 aa)
- RpoE, DNA-directed RNA polymerase specialized sigma subunit, sigma24 family (COG1595): E0E05_RS03945 (WP_131615537.1, 264 aa), E0E05_RS03970 (WP_131615542.1, 183 aa), E0E05_RS05630 (WP_131615827.1, 180 aa), E0E05_RS15500 (WP_158629390.1, 206 aa), E0E05_RS16635 (WP_131617709.1, 190 aa)
- RpoN, DNA-directed RNA polymerase specialized sigma subunit, sigma54 homolog (COG1508): E0E05_RS02970 (WP_131615365.1, 493 aa)
- RpoZ, DNA-directed RNA polymerase, subunit K/omega (COG1758): E0E05_RS06200 (WP_131615929.1, 128 aa)
Not found in this genome: RpoE (COG3343), RpoEps (COG5503), RpoF (COG1460), FliA (COG1191), RPB5 (COG2012), RPB7 (COG1095), RPB9 (COG1594), RPB11 (COG1761), RPC10 (COG1996)

Pathway or system: RNA polymerase.
